A KEGG organism pathway
Organism: Thiomicrorhabdus sediminis (Prokaryotes > Bacteria > other Gammaproteobacteria > Thiomicrorhabdus)
The steps and any description are KEGG's general ones. This genome's genes are matched to them by orthology.

[Reaction sequence 1]
1) UDP => dUDP. dUDP + Thioredoxin disulfide + H2O <=> Thioredoxin + UDP (R02018, EC 1.17.4.1). Catalysed by ribonucleoside-diphosphate reductase alpha chain: nrdA (FE785_09215); ribonucleoside-diphosphate reductase beta chain: nrdB (FE785_09255).
2) dUDP <=> dUTP. ATP + dUDP <=> ADP + dUTP (R02331, EC 2.7.4.6). Catalysed by nucleoside-diphosphate kinase: FE785_08065.
3) dUTP => dUMP. dUTP + H2O <=> dUMP + Diphosphate (R02100, EC 3.6.1.23). Catalysed by dUTP diphosphatase: FE785_09780.
4) dUMP => dTMP. dUMP + 5,10-Methylenetetrahydrofolate <=> Dihydrofolate + dTMP (R02101, EC 2.1.1.45). Catalysed by thymidylate synthase: FE785_08300.
5) dTMP => dTDP. ATP + dTMP <=> ADP + dTDP (R02094, EC 2.7.4.9). Catalysed by dTMP kinase: FE785_04185.
6) dTDP <=> dTTP. ATP + dTDP <=> ADP + dTTP (R02093, EC 2.7.4.6). Catalysed by nucleoside-diphosphate kinase: FE785_08065.

[Reaction sequence 2]
1) UMP <=> UDP. ATP + UMP <=> ADP + UDP (R00158, EC 2.7.4.22). Catalysed by uridylate kinase: pyrH (FE785_05900).
2) UDP <=> UTP. ATP + UDP <=> ADP + UTP (R00156, EC 2.7.4.6). Catalysed by nucleoside-diphosphate kinase: FE785_08065.
3) UTP => CTP. ATP + UTP + Ammonia <=> ADP + Orthophosphate + CTP (R00571, EC 6.3.4.2). Catalysed by CTP synthase: FE785_05785. Alternatively: ATP + UTP + L-Glutamine + H2O <=> ADP + Orthophosphate + CTP + L-Glutamate (R00573, EC 6.3.4.2). Catalysed by CTP synthase: FE785_05785.
4) CTP <=> CDP. ATP + CDP <=> ADP + CTP (R00570, EC 2.7.4.6). Catalysed by nucleoside-diphosphate kinase: FE785_08065.

[Reaction sequence 3]
1) ADP => dADP. dADP + Thioredoxin disulfide + H2O <=> Thioredoxin + ADP (R02017, EC 1.17.4.1). Catalysed by ribonucleoside-diphosphate reductase alpha chain: nrdA; ribonucleoside-diphosphate reductase beta chain: nrdB.
2) dADP => dATP. ATP + dADP <=> ADP + dATP (R01137, EC 2.7.4.6). Catalysed by nucleoside-diphosphate kinase: FE785_08065.
3) New starting compound: GDP => dGDP. dGDP + Thioredoxin disulfide + H2O <=> GDP + Thioredoxin (R02019, EC 1.17.4.1). Catalysed by ribonucleoside-diphosphate reductase alpha chain: nrdA; ribonucleoside-diphosphate reductase beta chain: nrdB.
4) dGDP => dGTP. ATP + dGDP <=> ADP + dGTP (R01857, EC 2.7.4.6). Catalysed by nucleoside-diphosphate kinase: FE785_08065.
5) New starting compound: CDP => dCDP. dCDP + Thioredoxin disulfide + H2O <=> Thioredoxin + CDP (R02024, EC 1.17.4.1). Catalysed by ribonucleoside-diphosphate reductase alpha chain: nrdA; ribonucleoside-diphosphate reductase beta chain: nrdB.
6) dCDP <=> dCTP. ATP + dCDP <=> ADP + dCTP (R02326, EC 2.7.4.6). Catalysed by nucleoside-diphosphate kinase: FE785_08065.
7) New starting compound: UDP => dUDP. Reaction R02018 (nrdA, nrdB), as in step 1 of reaction sequence 1.
8) dUDP <=> dUTP. Reaction R02331 (FE785_08065), as in step 2 of reaction sequence 1.

[Reaction sequence 4]
1) L-Glutamine => Carbamoyl phosphate. 2 ATP + L-Glutamine + HCO3- + H2O <=> 2 ADP + Orthophosphate + L-Glutamate + Carbamoyl phosphate (R00575, EC 6.3.5.5). Catalysed by carbamoyl-phosphate synthase large subunit: carB (FE785_04665); carbamoyl-phosphate synthase small subunit: carA (FE785_04660).
2) Carbamoyl phosphate => N-Carbamoyl-L-aspartate. Carbamoyl phosphate + L-Aspartate <=> Orthophosphate + N-Carbamoyl-L-aspartate (R01397, EC 2.1.3.2). Catalysed by aspartate carbamoyltransferase catalytic subunit: FE785_09465.
3) N-Carbamoyl-L-aspartate <=> (S)-Dihydroorotate. (S)-Dihydroorotate + H2O <=> N-Carbamoyl-L-aspartate (R01993, EC 3.5.2.3). Catalysed by dihydroorotase: FE785_09470, FE785_09665.
4) (S)-Dihydroorotate <=> Orotate. (S)-Dihydroorotate + NAD+ <=> Orotate + H+ + NADH (R01869, EC 1.3.1.14). Catalysed by dihydroorotate dehydrogenase (NAD+) catalytic subunit: FE785_09955.
5) Orotate + 5-Phospho-alpha-D-ribose 1-diphosphate <=> Orotidine 5'-phosphate. Orotidine 5'-phosphate + Diphosphate <=> Orotate + 5-Phospho-alpha-D-ribose 1-diphosphate (R01870, EC 2.4.2.10). Catalysed by orotate phosphoribosyltransferase: pyrE (FE785_09710).
6) Orotidine 5'-phosphate => UMP. Orotidine 5'-phosphate <=> UMP + CO2 (R00965, EC 4.1.1.23). Catalysed by orotidine-5'-phosphate decarboxylase: pyrF (FE785_05445).

[Further reactions]
  Uracil => UMP. UMP + Diphosphate <=> Uracil + 5-Phospho-alpha-D-ribose 1-diphosphate (R00966, EC 2.4.2.9). Catalysed by uracil phosphoribosyltransferase: upp (FE785_06955); pyrimidine operon attenuation protein / uracil phosphoribosyltransferase: pyrR (FE785_09460).
  UMP => Uridine. UMP + H2O <=> Uridine + Orthophosphate (R00963, EC 3.1.3.5). Catalysed by 5'/3'-nucleotidase: surE (FE785_05760).
  UMP => Uracil. UMP + H2O <=> Uracil + D-Ribose 5-phosphate (R12955, EC 3.2.2.10). Catalysed by pyrimidine/purine-5'-nucleotide nucleosidase: FE785_09640.
  Uridine <=> Uracil. Uridine + Orthophosphate <=> Uracil + alpha-D-Ribose 1-phosphate (R01876, EC 2.4.2.2). Catalysed by purine/pyrimidine-nucleoside phosphorylase: FE785_07705.
  dUMP => dUDP. ATP + dUMP <=> ADP + dUDP (R02098, EC 2.7.4.9). Catalysed by dTMP kinase: FE785_04185.
  dUMP => Deoxyuridine. dUMP + H2O <=> Deoxyuridine + Orthophosphate (R02102, EC 3.1.3.5). Catalysed by 5'/3'-nucleotidase: surE.
  dTMP => Thymidine. dTMP + H2O <=> Thymidine + Orthophosphate (R01569, EC 3.1.3.5). Catalysed by 5'/3'-nucleotidase: surE.
  dTMP => Thymine. dTMP + H2O <=> Thymine + 2-Deoxy-D-ribose 1-phosphate (R12956, EC 3.2.2.10). Catalysed by pyrimidine/purine-5'-nucleotide nucleosidase: FE785_09640.
  Thymidine <=> Thymine + 2-Deoxy-D-ribose 1-phosphate. Thymidine + Orthophosphate <=> Thymine + 2-Deoxy-D-ribose 1-phosphate (R01570, EC 2.4.2.2). Catalysed by purine/pyrimidine-nucleoside phosphorylase: FE785_07705.
  dTTP => dTMP. dTTP + H2O <=> dTMP + Diphosphate (R11323, EC 3.6.1.-). Catalysed by nucleoside triphosphate pyrophosphatase: FE785_08680.
  UTP => UMP. UTP + H2O <=> UMP + Diphosphate (R00662, EC 3.6.1.-). Catalysed by nucleoside triphosphate pyrophosphatase: FE785_08680.
  CTP => CMP. CTP + H2O <=> CMP + Diphosphate (R00515, EC 3.6.1.-). Catalysed by nucleoside triphosphate pyrophosphatase: FE785_08680.
  CMP => Cytosine. CMP + H2O <=> Cytosine + D-Ribose 5-phosphate (R00510, EC 3.2.2.10). Catalysed by pyrimidine/purine-5'-nucleotide nucleosidase: FE785_09640.
  Cytosine <=> Cytidine. Cytidine + Orthophosphate <=> Cytosine + alpha-D-Ribose 1-phosphate (R02296, EC 2.4.2.2). Catalysed by purine/pyrimidine-nucleoside phosphorylase: FE785_07705.
  CMP => Cytidine. CMP + H2O <=> Cytidine + Orthophosphate (R00511, EC 3.1.3.5). Catalysed by 5'/3'-nucleotidase: surE.
  CMP <=> CDP. ATP + CMP <=> ADP + CDP (R00512, EC 2.7.4.25). Catalysed by CMP/dCMP kinase: FE785_05425.
  dCMP => Deoxycytidine. dCMP + H2O <=> Deoxycytidine + Orthophosphate (R01664, EC 3.1.3.5). Catalysed by 5'/3'-nucleotidase: surE.
  dCMP <=> dCDP. ATP + dCMP <=> ADP + dCDP (R01665, EC 2.7.4.25). Catalysed by CMP/dCMP kinase: FE785_05425.
  2'-Deoxy-5-hydroxymethylcytidine-5'-diphosphate => 2'-Deoxy-5-hydroxymethylcytidine-5'-triphosphate. 2'-Deoxy-5-hydroxymethylcytidine-5'-diphosphate + ATP <=> 2'-Deoxy-5-hydroxymethylcytidine-5'-triphosphate + ADP (R00139, EC 2.7.4.6). Catalysed by nucleoside-diphosphate kinase: FE785_08065.
  dCTP => dUTP. dCTP + H2O <=> dUTP + Ammonia (R02325, EC 3.5.4.13). Catalysed by dCTP deaminase: FE785_03815.
  3'-UMP => Uridine. 3'-UMP + H2O <=> Uridine + Orthophosphate (R01877, EC 3.1.3.6). Catalysed by 5'/3'-nucleotidase: surE.
  3'-CMP => Cytidine. 3'-CMP + H2O <=> Cytidine + Orthophosphate (R02370, EC 3.1.3.6). Catalysed by 5'/3'-nucleotidase: surE.

This pathway is Pyrimidine metabolism - Thiomicrorhabdus sediminis.
KEGG pathway thig00240
Class: Metabolism > Nucleotide metabolism

[Modules complete in this genome]
  Pyrimidine ribonucleotide biosynthesis, UMP => UDP/UTP,CDP/CTP (M00052)
  Deoxyribonucleotide biosynthesis, ADP/GDP/CDP/UDP => dATP/dGTP/dCTP/dUTP (M00053)
  Pyrimidine deoxyribonucleotide biosynthesis, UDP => dTTP (M00938)
